Vesicle trafficking > post-Golgi trafficking > coat protein recruiting > ARF-GTPase activation > class II ARF-GAP protein
Selaginella moellendorffii, MapMan bin assignment (PLAZA 5.0)

Identifier: 22.3.2.3.2
Parent bin: Vesicle trafficking > post-Golgi trafficking > coat protein recruiting > ARF-GTPase activation

Genes assigned to this bin (5):
SMO147G0371, SMO164G0005, SMO169G0167, SMO298G0017, SMO367G0180
